# Degradation of flavonoids - Pararhodospirillum photometricum
KEGG pathway rpm00946
Organism: Pararhodospirillum photometricum (Prokaryotes > Bacteria > Alphaproteobacteria > Pararhodospirillum)
Derived from the reference map by orthology, which does not show that the pathway is active here.
Only part of this genome's gene assignments is listed here.
Class: Metabolism > Biosynthesis of other secondary metabolites

[Reactions]
Daidzin => Daidzein. Daidzin + H2O <=> Daidzein + beta-D-Glucose (R13051, EC 3.2.1.21). Catalysed by beta-glucosidase: RSPPHO_02424, RSPPHO_02425; beta-glucosidase: RSPPHO_00894.
Genistin => Genistein. Genistin + H2O <=> Genistein + beta-D-Glucose (R13052, EC 3.2.1.21). Catalysed by beta-glucosidase: RSPPHO_02424, RSPPHO_02425; beta-glucosidase: RSPPHO_00894.
Isoquercitrin => Quercetin. Isoquercitrin + H2O <=> Quercetin + beta-D-Glucose (R13065, EC 3.2.1.21). Catalysed by beta-glucosidase: RSPPHO_02424, RSPPHO_02425; beta-glucosidase: RSPPHO_00894.
Naringenin 7-O-beta-D-glucoside => Naringenin. Naringenin 7-O-beta-D-glucoside + H2O <=> Naringenin + beta-D-Glucose (R13081, EC 3.2.1.21). Catalysed by beta-glucosidase: RSPPHO_02424, RSPPHO_02425; beta-glucosidase: RSPPHO_00894.
